Organism: Chondrinema litorale WSW3-B12, genome GCF_026250525.1 (Bacteroidota); 8 of 46 orthologous groups of one pathway present.

- Cas2, CRISPR/Cas system-associated endoribonuclease Cas2 (COG1343): OQ292_RS38245 (WP_284689541.1, 86 aa)
- Cas4, CRISPR/Cas system-associated exonuclease Cas4, RecB family (COG1468): OQ292_RS38255 (WP_284689543.1, 171 aa)
- Cas1, CRISPR-Cas system-associated integrase Cas1 (COG1518): OQ292_RS38250 (WP_284689542.1, 330 aa)
- Cas6, CRISPR/Cas system endoribonuclease Cas6, RAMP superfamily (COG1583): OQ292_RS12735 (WP_284682514.1, 270 aa), OQ292_RS38280 (WP_284689548.1, 255 aa)
- Csa3, CRISPR-associated protein Csa3, CARF domain (COG3415): OQ292_RS03580 (WP_284684676.1, 86 aa), OQ292_RS21360 (WP_284686462.1, 93 aa), OQ292_RS23740 (WP_284686869.1, 235 aa), OQ292_RS24235 (WP_284686570.1, 93 aa), OQ292_RS25895 (WP_284687087.1, 94 aa), OQ292_RS31440 (WP_284688255.1, 358 aa), OQ292_RS31590 (WP_284688282.1, 93 aa), OQ292_RS31705 (WP_284688146.1, 230 aa), OQ292_RS37330 (WP_284689365.1, 93 aa), OQ292_RS37400 (WP_284689262.1, 93 aa), OQ292_RS38930 (WP_284689591.1, 94 aa), OQ292_RS39330 (WP_284689653.1, 86 aa), OQ292_RS39460 (WP_284689677.1, 195 aa), OQ292_RS39490 (WP_284689682.1, 93 aa), OQ292_RS39860 (WP_284689821.1, 307 aa)
- Cas10d, CRISPR-Cas system type I-D effector complex large subunit Cas10d/Csc3, contains HD superfamily nuclease domain (COG5930): OQ292_RS38275 (WP_284689547.1, 936 aa)
- Csc1gr5, CRISPR-Cas system type I-D effector complex subunit Csc1, RAMP superfamily Cas5 group (COG5947): OQ292_RS38265 (WP_284689545.1, 218 aa)
- Csc2gr7, CRISPR-Cas system type I-D effector complex subunit Csc2, RAMP superfamily Cas7 group (COG5948): OQ292_RS38270 (WP_284689546.1, 310 aa)
Not found in this genome: Cas3 (COG1203), Csm5 (COG1332), Cmr4 (COG1336), Csm3 (COG1337), Cas10 (COG1353), Cmr1 (COG1367), Csm2 (COG1421), Csx1 (COG1517), Csm4 (COG1567), Cmr6 (COG1604), Cas5 (COG1688), Cmr3 (COG1769), Cas7 (COG1857), Cas3 (COG2254), Cmr5 (COG3337), Cas9 (COG3513), Cas7 (COG3649), Csm6 (COG4006), Cas4 (COG4343), Cas6a (COG5551), Cas12a (COG5931), Cas3f (COG5932), Cas5f (COG5933), Cas6e (COG5934), Cas6f (COG5935), Cas7f (COG5936), Cas8a4 (COG5937), Cas8b1 (COG5938), Cas8b2 (COG5939), Cas8b3 (COG5940), Cas8c (COG5941), Cas8e (COG5942), Cas8f (COG5943), Cas8g1 (COG5944), Csb1gr7 (COG5945), Csb5gr5 (COG5946), Cse2gr11 (COG5949), Csx10gr5 (COG5950)

Pathway or system: CRISPR-Cas system.
